Organism: Aegilops tauschii
Source: MapMan bin assignment (PLAZA 5.0)

Genes assigned to this bin (1):
- AET1Gv20518100

MapMan bin: RNA processing > organelle machinery > RNA modification > C-to-U RNA editing > PPR-type RNA editing factor activities > RNA editing factor (MEF25)
Identifier: 16.11.3.3.4.30
Parent bin: RNA processing > organelle machinery > RNA modification > C-to-U RNA editing > PPR-type RNA editing factor activities
